Organism: Citrus clementina
Source: MapMan bin assignment (PLAZA 5.0)

Genes assigned to this bin (7):
LOC18038217, LOC18033465, LOC18041058, LOC18035052, LOC18051759, LOC18048276, LOC18038374

MapMan bin: Cytoskeleton organisation > microtubular network > alpha-beta-Tubulin heterodimer > component beta-Tubulin
Identifier: 20.1.1.2
Parent bin: Cytoskeleton organisation > microtubular network > alpha-beta-Tubulin heterodimer
